L-isoleucine biosynthesis in Aspergillus luchuensis

Class: Amino-acid biosynthesis. Proteins placed by automatic annotation (unreviewed entries).

Sub-pathway: 2-oxobutanoate from L-threonine
Step 1 of 1: threonine ammonia-lyase (EC 4.3.1.19). Genes: ILV1 (AKAW2_51287S, A0A146FKC5)
  L-threonine = 2-oxobutanoate + NH4(+) [RHEA:22108]

Sub-pathway: L-isoleucine from 2-oxobutanoate
Step 1 of 4: acetolactate synthase (EC 2.2.1.6). Genes: ILV2 (AKAW2_70357S, A0A146FGF4)
  2 pyruvate + H(+) = (2S)-2-acetolactate + CO2 [RHEA:25249]
Step 2 of 4: ketol-acid reductoisomerase (NADP(+)) (EC 1.1.1.86); ketol-acid reductoisomerase [NAD(P)(+)] (EC 1.1.1.383). Genes: ILV5 (AKAW2_40522A, A0A146FQ17)
  (2R)-2,3-dihydroxy-3-methylbutanoate + NADP(+) = (2S)-2-acetolactate + NADPH + H(+) [RHEA:22068]
  (2R,3R)-2,3-dihydroxy-3-methylpentanoate + NADP(+) = (S)-2-ethyl-2-hydroxy-3-oxobutanoate + NADPH + H(+) [RHEA:13493]
Step 3 of 4: dihydroxy-acid dehydratase (EC 4.2.1.9). Genes: AKAW2_31182A (A0A146F5E7)
  (2R)-2,3-dihydroxy-3-methylbutanoate = 3-methyl-2-oxobutanoate + H2O [RHEA:24809]
  (2R,3R)-2,3-dihydroxy-3-methylpentanoate = (S)-3-methyl-2-oxopentanoate + H2O [RHEA:27694]
Step 3 of 4: dihydroxy-acid dehydratase (EC 4.2.1.9). Genes: ILV3 (AKAW2_41013A, A0A146FH23), AKAW2_50823A (A0A7R7WZU2)
  (2R,3R)-2,3-dihydroxy-3-methylpentanoate = (S)-3-methyl-2-oxopentanoate + H2O [RHEA:27694]
  (2R)-2,3-dihydroxy-3-methylbutanoate = 3-methyl-2-oxobutanoate + H2O [RHEA:24809]

Not placed at a step:
Other members. Genes: ILV6 (AKAW2_51192A, A0A7R8A077)
